Pathway: Riboflavin metabolism - Cygnus atratus (black swan)
KEGG pathway cata00740
Organism: Cygnus atratus (black swan) (Eukaryotes > Animals > Birds > Anseriformes)
Projected from a reference pathway through KEGG orthologs, so not all of it need apply to this organism.
Class: Metabolism > Metabolism of cofactors and vitamins

Reactions
Riboflavin => FMN. ATP + Riboflavin <=> ADP + FMN (R00549, EC 2.7.1.26). Catalysed by riboflavin kinase: 118253765, 118253772.
FMN => FAD. ATP + FMN <=> Diphosphate + FAD (R00161, EC 2.7.7.2). Catalysed by FAD synthetase: FLAD1 (118258449).
FMN => Riboflavin. FMN + H2O <=> Riboflavin + Orthophosphate (R00548, EC 3.1.3.2). Catalysed by low molecular weight phosphotyrosine protein phosphatase: ACP1 (118246140); lysosomal acid phosphatase: ACP2 (118249907).
Riboflavin => Reduced riboflavin. Reduced riboflavin + NADP+ <=> Riboflavin + NADPH + H+ (R05707, EC 1.5.1.30). Catalysed by biliverdin reductase / flavin reductase: BLVRB (118261579).
FAD => FMN. FAD + H2O <=> AMP + FMN (R00160, EC 3.6.1.9). Catalysed by ectonucleotide pyrophosphatase/phosphodiesterase family member 1/3: ENPP3 (118243917), ENPP1 (118244003).
FAD => FADH2. FAD + NADPH + H+ <=> FADH2 + NADP+ (R09520, EC 1.5.1.30). Catalysed by biliverdin reductase / flavin reductase: BLVRB.
